Valine, leucine and isoleucine biosynthesis - Actinomadura parvosata subsp. kistnae
KEGG pathway noa00290
Organism: Actinomadura parvosata subsp. kistnae (Prokaryotes > Bacteria > Actinomycetota > Nonomuraea)
The steps and any description are KEGG's general ones. This genome's genes are matched to them by orthology.
Only part of this genome's gene assignments is listed here.
Class: Metabolism > Amino acid metabolism

[Valine/isoleucine biosynthesis, pyruvate => valine / 2-oxobutanoate => isoleucine (module M00019, complete in this genome)]
Step 1: Pyruvate => (S)-2-Acetolactate. (S)-2-Acetolactate + CO2 <=> 2 Pyruvate (R00226, EC 2.2.1.6). Catalysed by acetolactate synthase I/II/III large subunit: BKM31_07200, BKM31_17670, BKM31_34245, BKM31_53380; acetolactate synthase I/III small subunit: BKM31_53385.
Step 2: (S)-2-Acetolactate <=> 3-Hydroxy-3-methyl-2-oxobutanoic acid (R05071, EC 1.1.1.86). Catalysed by ketol-acid reductoisomerase: BKM31_53390.
Step 3: 3-Hydroxy-3-methyl-2-oxobutanoic acid <=> (R)-2,3-Dihydroxy-3-methylbutanoate. (R)-2,3-Dihydroxy-3-methylbutanoate + NADP+ <=> 3-Hydroxy-3-methyl-2-oxobutanoic acid + NADPH + H+ (R04440, EC 1.1.1.86). Catalysed by ketol-acid reductoisomerase: BKM31_53390.
- Alternative to steps 2-3: (S)-2-Acetolactate => (R)-2,3-Dihydroxy-3-methylbutanoate. (R)-2,3-Dihydroxy-3-methylbutanoate + NADP+ <=> (S)-2-Acetolactate + NADPH + H+ (R04439, EC 1.1.1.86). Catalysed by ketol-acid reductoisomerase: BKM31_53390.
Step 4: (R)-2,3-Dihydroxy-3-methylbutanoate => 3-Methyl-2-oxobutanoic acid. (R)-2,3-Dihydroxy-3-methylbutanoate <=> 3-Methyl-2-oxobutanoic acid + H2O (R04441, EC 4.2.1.9). Catalysed by dihydroxy-acid dehydratase: BKM31_12255, BKM31_55135, BKM31_57010.
Step 5: 3-Methyl-2-oxobutanoic acid => L-Valine. L-Valine + 2-Oxoglutarate <=> 3-Methyl-2-oxobutanoic acid + L-Glutamate (R01214, EC 2.6.1.42). Catalysed by branched-chain amino acid aminotransferase: BKM31_04320, BKM31_04620, BKM31_53525.
Step 6: New starting compound: 2-Oxobutanoate => (S)-2-Aceto-2-hydroxybutanoate. Pyruvate + 2-Oxobutanoate <=> (S)-2-Aceto-2-hydroxybutanoate + CO2 (R08648, EC 2.2.1.6). Catalysed by acetolactate synthase I/II/III large subunit: BKM31_07200, BKM31_17670, BKM31_34245, BKM31_53380; acetolactate synthase I/III small subunit: BKM31_53385.
Step 7: (S)-2-Aceto-2-hydroxybutanoate <=> (R)-3-Hydroxy-3-methyl-2-oxopentanoate (R05069, EC 1.1.1.86). Catalysed by ketol-acid reductoisomerase: BKM31_53390.
Step 8: (R)-3-Hydroxy-3-methyl-2-oxopentanoate <=> (R)-2,3-Dihydroxy-3-methylpentanoate. (R)-2,3-Dihydroxy-3-methylpentanoate + NADP+ <=> (R)-3-Hydroxy-3-methyl-2-oxopentanoate + NADPH + H+ (R05068, EC 1.1.1.86). Catalysed by ketol-acid reductoisomerase: BKM31_53390.
Step 9: (R)-2,3-Dihydroxy-3-methylpentanoate => (S)-3-Methyl-2-oxopentanoic acid. (R)-2,3-Dihydroxy-3-methylpentanoate <=> (S)-3-Methyl-2-oxopentanoic acid + H2O (R05070, EC 4.2.1.9). Catalysed by dihydroxy-acid dehydratase: BKM31_12255, BKM31_55135, BKM31_57010.
Step 10: (S)-3-Methyl-2-oxopentanoic acid => L-Isoleucine. L-Isoleucine + 2-Oxoglutarate <=> (S)-3-Methyl-2-oxopentanoic acid + L-Glutamate (R02199, EC 2.6.1.42). Catalysed by branched-chain amino acid aminotransferase: BKM31_04320, BKM31_04620, BKM31_53525.

[Leucine biosynthesis, 2-oxoisovalerate => 2-oxoisocaproate (module M00432, complete in this genome)]
Step 1: 3-Methyl-2-oxobutanoic acid + Acetyl-CoA => alpha-Isopropylmalate. alpha-Isopropylmalate + CoA <=> Acetyl-CoA + 3-Methyl-2-oxobutanoic acid + H2O (R01213, EC 2.3.3.13). Catalysed by 2-isopropylmalate synthase: BKM31_04065, BKM31_33055, BKM31_53535.
Step 2: alpha-Isopropylmalate <=> (2R,3S)-3-Isopropylmalate. alpha-Isopropylmalate <=> 2-Isopropylmaleate + H2O (R03968, EC 4.2.1.33). Catalysed by 3-isopropylmalate/(R)-2-methylmalate dehydratase large subunit: BKM31_53660; 3-isopropylmalate/(R)-2-methylmalate dehydratase small subunit: BKM31_53665. Then: (2R,3S)-3-Isopropylmalate <=> 2-Isopropylmaleate + H2O (R04001, EC 4.2.1.33). Catalysed by 3-isopropylmalate/(R)-2-methylmalate dehydratase large subunit: BKM31_53660; 3-isopropylmalate/(R)-2-methylmalate dehydratase small subunit: BKM31_53665.
Step 3: (2R,3S)-3-Isopropylmalate => 4-Methyl-2-oxopentanoate. (2R,3S)-3-Isopropylmalate + NAD+ <=> (2S)-2-Isopropyl-3-oxosuccinate + NADH + H+ (R04426, EC 1.1.1.85). Catalysed by 3-isopropylmalate dehydrogenase: BKM31_53520. Then: 4-Methyl-2-oxopentanoate + CO2 <=> (2S)-2-Isopropyl-3-oxosuccinate (R01652). Non-enzymatic.

[Isoleucine biosynthesis, pyruvate => 2-oxobutanoate (module M00535, partly present)]
Step 1: Pyruvate => (R)-2-Methylmalate. Reaction R07399.
Step 2: (R)-2-Methylmalate => 2-Methylmaleate. (R)-2-Methylmalate <=> 2-Methylmaleate + H2O (R03896, EC 4.2.1.35). Catalysed by 3-isopropylmalate/(R)-2-methylmalate dehydratase large subunit: BKM31_53660; 3-isopropylmalate/(R)-2-methylmalate dehydratase small subunit: BKM31_53665.
Step 3: 2-Methylmaleate => D-erythro-3-Methylmalate. 2-Methylmaleate + H2O <=> D-erythro-3-Methylmalate (R03898, EC 4.2.1.35). Catalysed by 3-isopropylmalate/(R)-2-methylmalate dehydratase large subunit: BKM31_53660; 3-isopropylmalate/(R)-2-methylmalate dehydratase small subunit: BKM31_53665.
Step 4: D-erythro-3-Methylmalate => 2-Oxobutanoate. 2-Oxobutanoate + CO2 + NADH + H+ <=> D-erythro-3-Methylmalate + NAD+ (R00994, EC 1.1.1.85). Catalysed by 3-isopropylmalate dehydrogenase: BKM31_53520.

[Further reactions]
- L-Threonine => 2-Oxobutanoate. L-Threonine <=> 2-Oxobutanoate + Ammonia (R00996, EC 4.3.1.19). Catalysed by threonine dehydratase: BKM31_09645, BKM31_29425, BKM31_55715.
- L-Leucine <=> 4-Methyl-2-oxopentanoate. L-Leucine + 2-Oxoglutarate <=> 4-Methyl-2-oxopentanoate + L-Glutamate (R01090, EC 2.6.1.42). Catalysed by branched-chain amino acid aminotransferase: BKM31_04320, BKM31_04620, BKM31_53525.

[Modules complete in this genome]
- Valine/isoleucine biosynthesis, pyruvate => valine / 2-oxobutanoate => isoleucine (M00019)
- Isoleucine biosynthesis, threonine => 2-oxobutanoate => isoleucine (M00570)
- Leucine biosynthesis, 2-oxoisovalerate => 2-oxoisocaproate (M00432)
